Pyridoxal phosphate biosynthesis in Cobetia marina JCM 21022

Genome GCF_001720485.1 (Gammaproteobacteria); 5 of 8 orthologous groups present.

- PdxB, 4-phosphoerythronate dehydrogenase (COG1052; EC 1.1.1.290): BFX80_RS07070 (WP_084209670.1, 337 aa), BFX80_RS09520 (WP_084208699.1, 339 aa)
  4-phospho-D-erythronate + NAD(+) = (R)-3-hydroxy-2-oxo-4-phosphooxybutanoate + NADH + H(+)
- dxs, Deoxyxylulose-5-phosphate synthase (COG1154; EC 2.2.1.7): BFX80_RS17285 (WP_084209526.1, 640 aa)
  D-glyceraldehyde 3-phosphate + pyruvate + H(+) = 1-deoxy-D-xylulose 5-phosphate + CO2
- pdxA, 4-hydroxy-L-threonine phosphate dehydrogenase PdxA (COG1995; EC 1.1.1.262): BFX80_RS02155 (WP_084207861.1, 332 aa), BFX80_RS06665 (WP_084208309.1, 342 aa)
  4-(phosphooxy)-L-threonine + NAD(+) = 3-amino-2-oxopropyl phosphate + CO2 + NADH
- pdxJ, Pyridoxine 5'-phosphate synthase PdxJ (COG0854; EC 2.6.99.2): BFX80_RS12840 (WP_077372176.1, 274 aa)
  3-amino-2-oxopropyl phosphate + 1-deoxy-D-xylulose 5-phosphate = pyridoxine 5'-phosphate + phosphate + 2 H2O + H(+)
- pdxH, Pyridoxine/pyridoxamine 5'-phosphate oxidase (COG0259; EC 1.4.3.5): BFX80_RS09660 (WP_084208715.1, 216 aa)
  (1) pyridoxamine 5'-phosphate + O2 + H2O = pyridoxal 5'-phosphate + H2O2 + NH4(+). (2) pyridoxine 5'-phosphate + O2 = pyridoxal 5'-phosphate + H2O2
Not found in this genome: pdxK (COG2240), SNZ1 (COG0214), SNZ2 (COG0311)
